Organism: Spirodela polyrhiza
Source: MapMan bin assignment (PLAZA 5.0)

Genes assigned to this bin (17):
Spipo11G0040700, Spipo11G0047700, Spipo14G0020000, Spipo16G0021400, Spipo17G0030600, Spipo1G0053300, Spipo1G0063900, Spipo1G0117800, Spipo23G0035000, Spipo24G0014500, Spipo2G0002300, Spipo2G0059300, Spipo2G0070200, Spipo3G0021400, Spipo3G0094700, Spipo3G0097600, Spipo7G0042800

MapMan bin: Multi-process regulation > calcium-dependent signalling > calcium sensor and kinase (CPK)
Identifier: 27.7.4
Parent bin: Multi-process regulation > calcium-dependent signalling
